IMP biosynthesis via de novo pathway in Roseimaritima multifibrata

Class: Purine metabolism. Proteins placed by automatic annotation (unreviewed entries).

Sub-pathway: 5-amino-1-(5-phospho-D-ribosyl)imidazole from N(2)-formyl-N(1)-(5-phospho-D-ribosyl)glycinamide
Step 1 of 2: phosphoribosylformylglycinamidine synthase (EC 6.3.5.3). Genes: purL (FF011L_41030, A0A517MKD9)
  N(2)-formyl-N(1)-(5-phospho-beta-D-ribosyl)glycinamide + L-glutamine + ATP + H2O = 2-formamido-N(1)-(5-O-phospho-beta-D-ribosyl)acetamidine + L-glutamate + ADP + phosphate + H(+) [RHEA:17129]
Step 2 of 2: phosphoribosylformylglycinamidine cyclo-ligase (EC 6.3.3.1). Genes: purM (FF011L_31140, A0A517MHI1)
  2-formamido-N(1)-(5-O-phospho-beta-D-ribosyl)acetamidine + ATP = 5-amino-1-(5-phospho-beta-D-ribosyl)imidazole + ADP + phosphate + H(+) [RHEA:23032]

Sub-pathway: 5-amino-1-(5-phospho-D-ribosyl)imidazole-4-carboxylate from 5-amino-1-(5-phospho-D-ribosyl)imidazole (N5-CAIR route)
Step 1 of 2: 5-(carboxyamino)imidazole ribonucleotide synthase (EC 6.3.4.18). Genes: purK (FF011L_20290, A0A517MES4)
  5-amino-1-(5-phospho-beta-D-ribosyl)imidazole + hydrogencarbonate + ATP = 5-carboxyamino-1-(5-phospho-D-ribosyl)imidazole + ADP + phosphate + 2 H(+) [RHEA:19317]
Step 2 of 2: 5-(carboxyamino)imidazole ribonucleotide mutase (EC 5.4.99.18). Genes: purE (FF011L_20300, A0A517MEF7)
  5-carboxyamino-1-(5-phospho-D-ribosyl)imidazole + H(+) = 5-amino-1-(5-phospho-D-ribosyl)imidazole-4-carboxylate [RHEA:13193]

Sub-pathway: 5-amino-1-(5-phospho-D-ribosyl)imidazole-4-carboxamide from 5-amino-1-(5-phospho-D-ribosyl)imidazole-4-carboxylate
Step 1 of 2: phosphoribosylaminoimidazolesuccinocarboxamide synthase (EC 6.3.2.6). Genes: purC (FF011L_41970, A0A517MKI5)
  5-amino-1-(5-phospho-D-ribosyl)imidazole-4-carboxylate + L-aspartate + ATP = (2S)-2-[5-amino-1-(5-phospho-beta-D-ribosyl)imidazole-4-carboxamido]succinate + ADP + phosphate + 2 H(+) [RHEA:22628]
Step 2 of 2: adenylosuccinate lyase (EC 4.3.2.2). Genes: purB (FF011L_16760, A0A517MDF9)
  N(6)-(1,2-dicarboxyethyl)-AMP = fumarate + AMP [RHEA:16853]
  (2S)-2-[5-amino-1-(5-phospho-beta-D-ribosyl)imidazole-4-carboxamido]succinate = 5-amino-1-(5-phospho-beta-D-ribosyl)imidazole-4-carboxamide + fumarate [RHEA:23920]

Sub-pathway: IMP from 5-formamido-1-(5-phospho-D-ribosyl)imidazole-4-carboxamide
Step 1 of 1: IMP cyclohydrolase (EC 3.5.4.10); phosphoribosylaminoimidazolecarboxamide formyltransferase (EC 2.1.2.3). Genes: purH (FF011L_09470, A0A517MBD6)
  IMP + H2O = 5-formamido-1-(5-phospho-D-ribosyl)imidazole-4-carboxamide [RHEA:18445]
  (6R)-10-formyltetrahydrofolate + 5-amino-1-(5-phospho-beta-D-ribosyl)imidazole-4-carboxamide = 5-formamido-1-(5-phospho-D-ribosyl)imidazole-4-carboxamide + (6S)-5,6,7,8-tetrahydrofolate [RHEA:22192]

Sub-pathway: N(1)-(5-phospho-D-ribosyl)glycinamide from 5-phospho-alpha-D-ribose 1-diphosphate
Step 1 of 2: amidophosphoribosyltransferase (EC 2.4.2.14). Genes: purF (FF011L_00060, A0A517M903)
  5-phospho-beta-D-ribosylamine + L-glutamate + diphosphate = 5-phospho-alpha-D-ribose 1-diphosphate + L-glutamine + H2O [RHEA:14905]
Step 2 of 2: phosphoribosylamine--glycine ligase (EC 6.3.4.13). Genes: purD (FF011L_49730, A0A517MMQ3)
  5-phospho-beta-D-ribosylamine + glycine + ATP = N(1)-(5-phospho-beta-D-ribosyl)glycinamide + ADP + phosphate + H(+) [RHEA:17453]
